Lipoprotein biosynthesis (diacylglyceryl transfer) in Lutibacter profundi

Class: Protein modification. Proteins placed by automatic annotation (unreviewed entries).

Member: phosphatidylglycerol--prolipoprotein diacylglyceryl transferase (EC 2.5.1.145). Genes: lgt (Lupro_00640, A0A0X8G4C9), lgt (Lupro_05765, A0A0X8G652)
  L-cysteinyl-[prolipoprotein] + a 1,2-diacyl-sn-glycero-3-phospho-(1'-sn-glycerol) = an S-1,2-diacyl-sn-glyceryl-L-cysteinyl-[prolipoprotein] + sn-glycerol 1-phosphate + H(+) [RHEA:56712]
